Pathway: Phosphonate and phosphinate metabolism - Luteolibacter sp. LG18
KEGG pathway lui00440
Organism: Luteolibacter sp. LG18 (Prokaryotes > Bacteria > Verrucomicrobiota > Luteolibacter)
Projected from a reference pathway through KEGG orthologs, so not all of it need apply to this organism.
Class: Metabolism > Metabolism of other amino acids

Reactions
* Phosphonoacetaldehyde => Phosphonoacetate. Phosphonoacetaldehyde + NAD+ + H2O <=> Phosphonoacetate + NADH + H+ (R04251, EC 1.2.1.-). Catalysed by phosphonoacetaldehyde dehydrogenase: llg_15110.
* Phosphonoacetate => Acetate. Phosphonoacetate + H2O <=> Acetate + Orthophosphate (R00318, EC 3.11.1.2). Catalysed by phosphonoacetate hydrolase: phnA (llg_15100).
* alpha-D-Ribose 1,2-cyclic phosphate 5-phosphate => D-Ribose 1,5-bisphosphate. alpha-D-Ribose 1,2-cyclic phosphate 5-phosphate + H2O <=> D-Ribose 1,5-bisphosphate (R10205, EC 3.1.4.55). Catalysed by phosphoribosyl 1,2-cyclic phosphate phosphodiesterase: phnP (llg_03650).
* 2-Aminoethylphosphonate => Phosphonoacetaldehyde. 2-Aminoethylphosphonate + Pyruvate <=> Phosphonoacetaldehyde + L-Alanine (R04152, EC 2.6.1.37). Catalysed by 2-aminoethylphosphonate-pyruvate transaminase: phnW (llg_15120).
* N-Monomethyl-2-aminoethylphosphonate => Phosphonoacetaldehyde. N-Monomethyl-2-aminoethylphosphonate + Oxygen + H2O <=> Phosphonoacetaldehyde + Methylamine + Hydrogen peroxide (R13384, EC 1.5.3.27). Catalysed by 2-(methylaminoethyl)phosphonate oxidase: llg_15000.
* 2-Aminoethylphosphonate => Phosphonoacetaldehyde. 2-Aminoethylphosphonate + Oxygen + H2O <=> Phosphonoacetaldehyde + Ammonia + Hydrogen peroxide (R13389, EC 1.5.3.27). Catalysed by 2-(methylaminoethyl)phosphonate oxidase: llg_15000.
